Secondary Metabolites: Methylerythritol Phosphate and Polyisoprenoid Biosynthesis (SMP0450036)

Organism: Paenibacillus lactis 154
Category: Metabolite Pathway / Metabolic
Propagated by homology from SMP0000974

Description:
The biosynthesis of isoprenoids starts with a D-glyceraldehyde 3-phosphate interacting with a hydrogen ion through a 1-deoxyxylulose-5-phosphate synthase resulting in a carbon dioxide and 1-Deoxy-D-xylulose. The latter compound then interacts with a hydrogen ion through a NADPH driven 1-deoxy-D-xylulose 5-phosphate reductoisomerase resulting in a NADP and a 2-C-methyl-D-erythritol 4-phosphate. The latter compound then interacts with a cytidine triphosphate and a hydrogen ion through a 4-diphosphocytidyl-2C-methyl-D-erythritol synthase resulting in a pyrophosphate and a 4-(cytidine 5'-diphospho)-2-C-methyl-D-erythritol. The latter compound is then phosphorylated through an ATP driven 4-diphosphocytidyl-2-C-methylerythritol kinase resulting in a release of an ADP, a hydrogen ion and a 2-phospho-4-(cytidine 5'-diphospho)-2-C-methyl-D-erythritol. The latter compound then interacts with a 2C-methyl-D-erythritol 2,4-cyclodiphosphate synthase resulting in the release of a 2-C-methyl-D-erythritol-2,4-cyclodiphosphate resulting in the release of a cytidine monophosphate and 2-C-methyl-D-erythritol-2,4-cyclodiphosphate. The latter compound then interacts with a reduced flavodoxin through a 1-hydroxy-2-methyl-2-(E)-butenyl 4-diphosphate synthase resulting in the release of a water molecule, a hydrogen ion, an oxidized flavodoxin and a 1-hydroxy-2-methyl-2-(E)-butenyl 4-diphosphate. The compound 1-hydroxy-2-methyl-2-(E)-butenyl 4-diphosphate can interact with an NADPH,a hydrogen ion through a 1-hydroxy-2-methyl-2-(E)-butenyl 4-diphosphate reductase resulting in a NADP, a water molecule and either a Dimethylallylpyrophosphate or a Isopentenyl pyrophosphate. These two last compounds can be are isomers that can be produced through a isopentenyl diphosphate isomerase. Dimethylallylpyrophosphate interacts with the isopentenyl pyrophosphate through a geranyl diphosphate synthase / farnesyl diphosphate synthase resulting in a pyrophosphate and a geranyl--PP. The latter compound interacts with a Isopentenyl pyrophosphate through a geranyl diphosphate synthase / farnesyl diphosphate synthase resulting in the release of a pyrophosphate and a farnesyl pyrophosphate. The latter compound interacts with isopentenyl pyrophosphate either through a undecaprenyl diphosphate synthase resulting in a release of a pyrophosphate and a di-trans,octa-cis-undecaprenyl diphosphate or through a octaprenyl diphosphate synthase resulting in a pyrophosphate and an octaprenyl diphosphate

Reactions among these elements:
1. NADPH + Hydrogen Ion + 1-Deoxy-D-xylulose 5-phosphate => NADP + 2-C-methyl-D-erythritol 4-phosphate; catalyst: 1-deoxy-D-xylulose 5-phosphate reductoisomerase
2. 2-C-Methyl-D-erythritol 4-phosphate <=> 1-Deoxy-D-xylulose 5-phosphate; catalyst: 1-deoxy-D-xylulose 5-phosphate reductoisomerase

Proteins:
Transketolase; 1-deoxy-D-xylulose 5-phosphate reductoisomerase; 2-C-methyl-D-erythritol 4-phosphate cytidylyltransferase; 4-diphosphocytidyl-2-C-methyl-D-erythritol kinase; 2-C-methyl-D-erythritol 2,4-cyclodiphosphate synthase; 4-hydroxy-3-methylbut-2-en-1-yl diphosphate synthase (flavodoxin); 4-hydroxy-3-methylbut-2-enyl diphosphate reductase; Polyprenyl synthetase; Pyruvate dehydrogenase

Genes in the diagram:
PaelaDRAFT_0487, dxr, ispD, ispE, ispF, ispG, ispH, PaelaDRAFT_0717, PaelaDRAFT_2559, PaelaDRAFT_1547, PaelaDRAFT_2652

Compounds and other labels in the diagram:
1-Deoxy-D-xylulose 5-phosphate; 1-hydroxy-2-methyl-2-(E)-butenyl 4-diphosphate;  2-C-Methyl-D-erythritol-2,4-cyclodiphosphate; 2-C-methyl-D-erythritol 2,4-cyclodiphosphate synthase; 2-C-methyl-D-erythritol 4-phosphate; 2-C-methyl-D-erythritol 4-phosphate cytidylyltransferase; 2-phospho-4-(cytidine 5'-diphospho)-2-C-methyl-D-erythritol; 4-(cytidine 5'-diphospho)-2-C-methyl-D-erythritol; 4Fe-4S; Adenosine diphosphate; Adenosine triphosphate; an oxidized flavodoxin; Antigen; a reduced flavodoxin; Carbon dioxide; Cobalt; Cytidine monophosphate; Cytidine triphosphate; D-Glyceraldehyde 3-phosphate; di-trans,octa-cis-undecaprenyl diphosphate; Dimethylallylpyrophosphate; FAD; Farnesyl pyrophosphate; Geranyl-PP; Hydrogen Ion; Isopentenyl pyrophosphate; Magnesium; Manganese; NADH; NADP; NADPH; Octaprenyl diphosphate; Pyrophosphate; Water; Zinc (II) ion